NAD(+) biosynthesis in Chitinophaga flava

Class: Cofactor biosynthesis. Proteins placed by automatic annotation (unreviewed entries).

Sub-pathway: iminoaspartate from L-aspartate (oxidase route)
Step 1 of 1: L-aspartate oxidase (EC 1.4.3.16). Genes: nadB (DF182_14410, A0A365Y5A6)
  L-aspartate + O2 = iminosuccinate + H2O2 [RHEA:25876]

Sub-pathway: nicotinate D-ribonucleotide from nicotinate
Step 1 of 1: nicotinate phosphoribosyltransferase (EC 6.3.4.21). Genes: pncB (DF182_29260, A0A365XW01)
  5-phospho-alpha-D-ribose 1-diphosphate + nicotinate + ATP + H2O = nicotinate beta-D-ribonucleotide + ADP + phosphate + diphosphate [RHEA:36163]

Sub-pathway: quinolinate from L-kynurenine
Step 2 of 3: kynureninase (EC 3.7.1.3). Genes: kynU (DF182_15415, A0A365Y5L5)
  3-hydroxy-L-kynurenine + H2O = 3-hydroxyanthranilate + L-alanine + H(+) [RHEA:25143]
  L-kynurenine + H2O = anthranilate + L-alanine + H(+) [RHEA:16813]

Sub-pathway: quinolinate from iminoaspartate
Step 1 of 1: quinolinate synthase (EC 2.5.1.72). Genes: nadA (DF182_13325, A0A365Y4Q8)
  iminosuccinate + dihydroxyacetone phosphate = quinolinate + phosphate + 2 H2O + H(+) [RHEA:25888]

Sub-pathway: nicotinate D-ribonucleotide from quinolinate
Step 1 of 1: nicotinate-nucleotide diphosphorylase (carboxylating) (EC 2.4.2.19). Genes: nadC (DF182_11760, A0A365Y4F3)
  nicotinate beta-D-ribonucleotide + CO2 + diphosphate = quinolinate + 5-phospho-alpha-D-ribose 1-diphosphate + 2 H(+) [RHEA:12733]

Sub-pathway: deamido-NAD(+) from nicotinate D-ribonucleotide
Step 1 of 1: nicotinate-nucleotide adenylyltransferase (EC 2.7.7.18). Genes: nadD (DF182_13515, A0A365Y692)
  nicotinate beta-D-ribonucleotide + ATP + H(+) = deamido-NAD(+) + diphosphate [RHEA:22860]

Sub-pathway: NAD(+) from deamido-NAD(+) (L-Gln route)
Step 1 of 1: NAD(+) synthase (glutamine-hydrolyzing) (EC 6.3.5.1). Genes: nadE (DF182_10685, A0A365Y3Y5)
  deamido-NAD(+) + L-glutamine + ATP + H2O = L-glutamate + AMP + diphosphate + NAD(+) + H(+) [RHEA:24384]
